Peptide hormone metabolism

Organism: Gallus gallus
Source: Reactome R-GGA-2980736; GO: peptide metabolic process (GO:0006518)

Inferred computationally, by protein orthology, from the curated human pathway; names of forms and residue numbers follow that pathway's proteins.

PMID: 2663045, 21805235

Parent pathway: Metabolism of proteins
Sub-pathways:
- Insulin processing
- Peptide hormone biosynthesis
- Incretin synthesis, secretion, and inactivation
- Metabolism of Angiotensinogen to Angiotensins
- Synthesis, secretion, and deacylation of Ghrelin

Members (sub-pathways included) (47): ACE, ACE2, AGT, ATP6AP2, BCHE, CES1L1, CGA, CTSD, DPP4, ENPEP, ERO1B, EXOC1, EXOC2, EXOC3, EXOC4, EXOC5, EXOC6, EXOC7, EXOC8, FFAR4, FSHB, GCG, GH, GHRL, GIP, GRP, IGF1, INHA, INHBA, INHBB, INHBE, INS, LOC107049250, MBOAT4, MME, P4HB, PCSK1, PLA2G7, POMC, REN, SEC11A, SEC11C, SLC30A5, SLC30A8, SPCS1, SPCS3, TSHB